NAD(+) biosynthesis in Mycobacterium sherrisii

Class: Cofactor biosynthesis. Proteins placed by automatic annotation (unreviewed entries).

Sub-pathway: iminoaspartate from L-aspartate (oxidase route)
Step 1 of 1: L-aspartate oxidase (EC 1.4.3.16). Genes: BHQ21_06490 (A0A1E3T269)
  L-aspartate + O2 = iminosuccinate + H2O2 [RHEA:25876]

Sub-pathway: nicotinate D-ribonucleotide from nicotinate
Step 1 of 1: nicotinate phosphoribosyltransferase (EC 6.3.4.21). Genes: BHQ21_02485 (A0A1E3T6Q1)
  5-phospho-alpha-D-ribose 1-diphosphate + nicotinate + ATP + H2O = nicotinate beta-D-ribonucleotide + ADP + phosphate + diphosphate [RHEA:36163]

Sub-pathway: quinolinate from iminoaspartate
Step 1 of 1: quinolinate synthase (EC 2.5.1.72). Genes: nadA (BHQ21_06495, A0A1E3T402)
  iminosuccinate + dihydroxyacetone phosphate = quinolinate + phosphate + 2 H2O + H(+) [RHEA:25888]

Sub-pathway: nicotinate D-ribonucleotide from quinolinate
Step 1 of 1: nicotinate-nucleotide diphosphorylase (carboxylating) (EC 2.4.2.19). Genes: BHQ21_06485 (A0A1E3T275)
  nicotinate beta-D-ribonucleotide + CO2 + diphosphate = quinolinate + 5-phospho-alpha-D-ribose 1-diphosphate + 2 H(+) [RHEA:12733]

Sub-pathway: deamido-NAD(+) from nicotinate D-ribonucleotide
Step 1 of 1: nicotinate-nucleotide adenylyltransferase (EC 2.7.7.18). Genes: nadD (BHQ21_03795, A0A1E3T748)
  nicotinate beta-D-ribonucleotide + ATP + H(+) = deamido-NAD(+) + diphosphate [RHEA:22860]

Sub-pathway: NAD(+) from deamido-NAD(+) (L-Gln route)
Step 1 of 1: NAD(+) synthase (glutamine-hydrolyzing) (EC 6.3.5.1). Genes: nadE (BHQ21_03860, A0A1E3T758)
  deamido-NAD(+) + L-glutamine + ATP + H2O = L-glutamate + AMP + diphosphate + NAD(+) + H(+) [RHEA:24384]
